adipate biosynthesis in Hypericibacter adhaerens
Subsystem of Hypericibacter-adhaerens (paromita98/RECONSTRUCTION-OF-GENOME-SCALE-METABOLIC-MODEL), a genome-scale metabolic model of Hypericibacter adhaerens. It holds 44 reactions and 8 genes.

reaction | equation | compartment | EC | gene rule | PMID
Succinate:CoA ligase (ADP-forming) | ATP + CoA + Succinate ⇌ Phosphate + ADP + Succinyl-CoA | cytosol | 6.2.1.5 | NZ_CP042582_1_5234652_5233786 and NZ_CP042582_1_5235821_5234664 | -
Succinyl-CoA:acetyl-CoA C-acyltransferase | CoA + 3-Oxoadipyl-CoA → Acetyl-CoA + Succinyl-CoA | cytosol | 2.3.1.9, 2.3.1.16 | NZ_CP042582_1_4502391_4503671 or NZ_CP042582_1_4973085_4971922 | -
(S)-3-Hydroxybutanoyl-CoA:NAD+ oxidoreductase | NAD + (S)-3-Hydroxybutyryl-CoA ⇌ H+ + NADH + Acetoacetyl-CoA | cytosol | 1.1.1.35 | NZ_CP042582_1_2038860_2039690 or NZ_CP042582_1_4930486_4931340 | -
Itaconate:CoA ligase (ADP-forming) | H+ + ATP + CoA + Itaconate ⇌ Phosphate + ADP + Itaconyl-CoA | cytosol | 6.2.1.5 | NZ_CP042582_1_5234652_5233786 and NZ_CP042582_1_5235821_5234664 | -
3-Hydroxypropionyl-CoA hydro-lyase | 3-Hydroxypropanoyl-CoA ⇌ H2O + Acrylyl-CoA | cytosol | 4.2.1.17 | NZ_CP042582_1_5863069_5863842 | -
3-Hydroxyisopentyl-CoA hydro-lyase | 3-Hydroxyisovaleryl-CoA ⇌ H2O + H+ + Dimethylacryloyl-CoA | cytosol | 4.2.1.17 | NZ_CP042582_1_5863069_5863842 | -
(S)-3-Hydroxydodecanoyl-CoA hydro-lyase | (S)-3-Hydroxydodecanoyl-CoA ⇌ H2O + (2E)-Dodecenoyl-CoA | cytosol | 4.2.1.17 | NZ_CP042582_1_5863069_5863842 | -
(2S,3S)-3-Hydroxy-2-methylbutanoyl-CoA hydro-liase | 2-methyl-3-hydroxy-butyryl-CoA ⇌ H2O + Tiglyl-CoA | cytosol | 4.2.1.17 | NZ_CP042582_1_5863069_5863842 | -
Enoyl-CoA-hydratase-1 | H2O + H+ + Tiglyl-CoA ⇌ 3-Hydroxy-2-methyl-butyryl-CoA | cytosol | 4.2.1.17 | NZ_CP042582_1_5863069_5863842 | -
(S)-3-Hydroxyisobutyryl-CoA hydro-lyase | H2O + Methacrylyl-CoA ⇌ (S)-3-Hydroxyisobutyryl-CoA | cytosol | 4.2.1.17 | NZ_CP042582_1_5863069_5863842 | -
(S)-3-Hydroxyhexadecanoyl-CoA:NAD+ oxidoreductase | NAD + (S)-3-Hydroxyhexadecanoyl-CoA ⇌ H+ + NADH + 3-Oxopalmitoyl-CoA | cytosol | 1.1.1.35 | NZ_CP042582_1_2038860_2039690 or NZ_CP042582_1_4930486_4931340 | -
(S)-3-Hydroxyhexadecanoyl-CoA hydro-lyase | (S)-3-Hydroxyhexadecanoyl-CoA ⇌ H2O + (2E)-Hexadecenoyl-CoA | cytosol | 4.2.1.17 | NZ_CP042582_1_5863069_5863842 | -
(S)-3-Hydroxydodecanoyl-CoA:NAD+ oxidoreductase | NAD + (S)-3-Hydroxydodecanoyl-CoA ⇌ H+ + NADH + 3-Oxododecanoyl-CoA | cytosol | 1.1.1.35 | NZ_CP042582_1_2038860_2039690 or NZ_CP042582_1_4930486_4931340 | -
(S)-Hydroxydecanoyl-CoA:NAD+ oxidoreductase | NAD + (S)-Hydroxydecanoyl-CoA ⇌ H+ + NADH + 3-Oxodecanoyl-CoA | cytosol | 1.1.1.35 | NZ_CP042582_1_2038860_2039690 or NZ_CP042582_1_4930486_4931340 | -
(S)-Hydroxydecanoyl-CoA hydro-lyase | (S)-Hydroxydecanoyl-CoA ⇌ H2O + (2E)-Decenoyl-CoA | cytosol | 4.2.1.17 | NZ_CP042582_1_5863069_5863842 | -
(S)-Hydroxyoctanoyl-CoA:NAD+ oxidoreductase | NAD + (S)-Hydroxyoctanoyl-CoA ⇌ H+ + NADH + 3-Oxooctanoyl-CoA | cytosol | 1.1.1.35 | NZ_CP042582_1_2038860_2039690 or NZ_CP042582_1_4930486_4931340 | -
(S)-Hydroxyoctanoyl-CoA hydro-lyase | (S)-Hydroxyoctanoyl-CoA ⇌ H2O + (2E)-Octenoyl-CoA | cytosol | 4.2.1.17 | NZ_CP042582_1_5863069_5863842 | -
(S)-Hydroxyhexanoyl-CoA:NAD+ oxidoreductase | NAD + (S)-Hydroxyhexanoyl-CoA ⇌ H+ + NADH + 3-Oxohexanoyl-CoA | cytosol | 1.1.1.35 | NZ_CP042582_1_2038860_2039690 or NZ_CP042582_1_4930486_4931340 | -
(S)-Hydroxyhexanoyl-CoA hydro-lyase | (S)-Hydroxyhexanoyl-CoA ⇌ H2O + (2E)-Hexenoyl-CoA | cytosol | 4.2.1.17 | NZ_CP042582_1_5863069_5863842 | -
3alpha,7alpha,24-trihydroxy-5beta-cholestanoyl-CoA:NAD+ oxidoreductase | NAD + 3alpha,7alpha,24-Trihydroxy-5beta-cholestanoyl-CoA ⇌ H+ + NADH + 3alpha,7alpha-Dihydroxy-5beta-24-oxocholestanoyl-CoA | cytosol | 1.1.1.35 | NZ_CP042582_1_2038860_2039690 or NZ_CP042582_1_4930486_4931340 | -
3alpha,7alpha,12alpha,24-tetrahydroxy-5beta-cholestanoyl-CoA:NAD+ oxidoreductase | NAD + 3alpha,7alpha,12alpha,24-Tetrahydroxy-5beta-cholestanoyl-CoA ⇌ H+ + NADH + 3alpha,7alpha,12alpha-Trihydroxy-5beta-24-oxocholestanoyl-CoA | cytosol | 1.1.1.35 | NZ_CP042582_1_2038860_2039690 or NZ_CP042582_1_4930486_4931340 | -
3alpha,7alpha,12alpha,24-tetrahydroxy-5beta-cholestanoyl-CoA:NAD+ oxidoreductase | NAD + (24R,25R)-3alpha,7alpha,12alpha,24-Tetrahydroxy-5beta-cholestan-26- oyl-CoA ⇌ H+ + NADH + 3alpha,7alpha,12alpha-Trihydroxy-5beta-24-oxocholestanoyl-CoA | cytosol | 1.1.1.35 | NZ_CP042582_1_2038860_2039690 or NZ_CP042582_1_4930486_4931340 | -
(3S)-3-Hydroxyacyl-CoA:NAD+ oxidoreductase | NAD + (Hydroxymethylphenyl)succinyl-CoA ⇌ H+ + NADH + Benzoylsuccinyl-CoA | cytosol | 1.1.1.35 | NZ_CP042582_1_2038860_2039690 or NZ_CP042582_1_4930486_4931340 | -
cis-2-Methyl-5-isopropylhexa-2,5-dienoyl-CoA hydro-lyase | H2O + cis-2-Methyl-5-isopropylhexa-2,5-dienoyl-CoA ⇌ 3-Hydroxy-2,6-dimethyl-5-methylene-heptanoyl-CoA | cytosol | 4.2.1.17 | NZ_CP042582_1_5863069_5863842 | -
trans-2-Methyl-5-isopropylhexa-2,5-dienoyl-CoA hydro-lyase | H2O + trans-2-Methyl-5-isopropylhexa-2,5-dienoyl-CoA ⇌ 3-Hydroxy-2,6-dimethyl-5-methylene-heptanoyl-CoA | cytosol | 4.2.1.17 | NZ_CP042582_1_5863069_5863842 | -
(S)-3-hydroxyacyl-CoA:NAD+ oxidoreductase | H+ + NADH + 3-Oxoadipyl-CoA → NAD + (3S)-3-Hydroxyadipyl-CoA | cytosol | 1.1.1.35 | NZ_CP042582_1_2038860_2039690 or NZ_CP042582_1_4930486_4931340 | -
(3S)-3-hydroxyacyl-CoA hydro-lyase | H2O + 5-Carboxy-2-pentenoyl-CoA ⇌ H+ + (3S)-3-Hydroxyadipyl-CoA | cytosol | 4.2.1.17 | NZ_CP042582_1_5863069_5863842 | -
(3S)-3-Hydroxyacyl-CoA:NAD+ oxidoreductase | NAD + (S)-3-Hydroxyacyl-CoA ⇌ H+ + NADH + 3-Oxoacyl-CoA | cytosol | 1.1.1.35 | NZ_CP042582_1_2038860_2039690 or NZ_CP042582_1_4930486_4931340 | -
(3S)-3-Hydroxyacyl-CoA hydro-lyase | (S)-3-Hydroxyacyl-CoA ⇌ H2O + trans-2-Enoyl-CoA | cytosol | 4.2.1.17 | NZ_CP042582_1_5863069_5863842 | -
(3R)-3-Hydroxyacyl-CoA hydro-lyase | (R)-3-Hydroxyacyl-CoA ⇌ H2O + cis-2,3-Dehydroacyl-CoA | cytosol | 4.2.1.17 | NZ_CP042582_1_5863069_5863842 | -
(S)-3-Hydroxytetradecanoyl-CoA:NAD+ oxidoreductase | H+ + NADH + 3-Oxotetradecanoyl-CoA → NAD + (S)-3-Hydroxytetradecanoyl-CoA | cytosol | 1.1.1.35 | NZ_CP042582_1_2038860_2039690 or NZ_CP042582_1_4930486_4931340 | -
(S)-3-Hydroxytetradecanoyl-CoA hydro-lyase | (S)-3-Hydroxytetradecanoyl-CoA ⇌ H2O + (2E)-Tetradecenoyl-CoA | cytosol | 4.2.1.17 | NZ_CP042582_1_5863069_5863842 | -
rxn07679 | 3-Hydroxy-OPC8-CoA ⇌ H2O + trans-2-Enoyl-OPC8-CoA | cytosol | 4.2.1.17 | NZ_CP042582_1_5863069_5863842 | -
rxn07680 | NAD + 3-Hydroxy-OPC8-CoA ⇌ H+ + NADH + 3-Oxo-OPC8-CoA | cytosol | 1.1.1.35 | NZ_CP042582_1_2038860_2039690 or NZ_CP042582_1_4930486_4931340 | -
rxn07683 | 3-Hydroxy-OPC6-CoA ⇌ H2O + trans-2-Enoyl-OPC6-CoA | cytosol | 4.2.1.17 | NZ_CP042582_1_5863069_5863842 | -
rxn07684 | NAD + 3-Hydroxy-OPC6-CoA ⇌ H+ + NADH + 3-Oxo-OPC6-CoA | cytosol | 1.1.1.35 | NZ_CP042582_1_2038860_2039690 or NZ_CP042582_1_4930486_4931340 | -
rxn07687 | 3-Hydroxy-OPC4-CoA ⇌ H2O + trans-2-Enoyl-OPC4-CoA | cytosol | 4.2.1.17 | NZ_CP042582_1_5863069_5863842 | -
rxn07688 | NAD + 3-Hydroxy-OPC4-CoA ⇌ H+ + NADH + 3-Oxo-OPC4-CoA | cytosol | 1.1.1.35 | NZ_CP042582_1_2038860_2039690 or NZ_CP042582_1_4930486_4931340 | -
3-hydroxy-5-methylhex-4-enoyl-CoA hydro-lyase | H2O + (2E)-5-Methylhexa-2,4-dienoyl-CoA ⇌ 3-Hydroxy-5-methylhex-4-enoyl-CoA | cytosol | 4.2.1.17 | NZ_CP042582_1_5863069_5863842 | -
3-hydroxy-5-methylhex-4-enoyl-CoA:NAD+ oxidoreductase | NAD + 3-Hydroxy-5-methylhex-4-enoyl-CoA ⇌ H+ + NADH + 5-Methyl-3-oxo-4-hexenoyl-CoA | cytosol | 1.1.1.35 | NZ_CP042582_1_2038860_2039690 or NZ_CP042582_1_4930486_4931340 | -
3-hydroxyacyl-CoA dehydratase (3-hydroxyoctadecanoyl-CoA) | (S)-3-Hydroxyoctadecanoyl-CoA ⇌ H2O + (2E)-Octadecenoyl-CoA | cytosol | 4.2.1.17 | NZ_CP042582_1_5863069_5863842 | -
3-hydroxyacyl-CoA dehydrogenase (3-oxooctadecanoyl-CoA) | NAD + (S)-3-Hydroxyoctadecanoyl-CoA → H+ + NADH + 3-Oxostearoyl-CoA | cytosol | 1.1.1.35 | NZ_CP042582_1_2038860_2039690 or NZ_CP042582_1_4930486_4931340 | -
Enoyl-CoA hydratase | H2O + H+ + Methacrylyl-CoA ⇌ 3-Hydroxyisobutyryl-CoA | cytosol | 4.2.1.17 | NZ_CP042582_1_5863069_5863842 | -
3-Hydroxy-2-methylpropanoate:NAD+ oxidoreductase | NAD + (2R)-3-hydroxy-2-methylpropanoate ⇌ H+ + NADH + (2S)-2-methyl-3-oxopropanoate | cytosol | 1.1.1.35 | NZ_CP042582_1_2038860_2039690 or NZ_CP042582_1_3379405_3378527 or NZ_CP042582_1_4930486_4931340 | -